Fleck corneal dystrophy
Mus musculus, Rat Genome Database disease ontology annotations

A stromal dystrophy that is characterized by numerous tiny, dot-like white flecks scattered in all layers of the corneal stroma and that has material basis in heterozygous mutation in the PIKFYVE gene on chromosome 2q34.

Identifier: DOID:0060448
Synonyms: CFD; FCD; Francois-Neetens corneal dystrophy, speckled or flecked; Francois-Neetens speckled corneal dystrophy; PIKFYVE-RELATED CONDITION
Parent terms: is a stromal dystrophy
Evidence codes: ISO sequence orthology

Genes annotated directly (1):
- Pikfyve (phosphoinositide kinase, FYVE type zinc finger containing): ISO from CTD; ISO from OMIM; ISO from ClinVar PMID:15902656
